# Tyrosine metabolism - Bacillaceae bacterium IKA-2
KEGG pathway bbam00350
Organism: Bacillaceae bacterium IKA-2 (Prokaryotes > Bacteria > Bacilli > unclassified Bacillaceae)
The steps and any description are KEGG's general ones. This genome's genes are matched to them by orthology.
Only part of this genome's gene assignments is listed here.
Class: Metabolism > Amino acid metabolism

Reactions:
- L-Tyrosine <=> 3-(4-Hydroxyphenyl)pyruvate. L-Tyrosine + 2-Oxoglutarate <=> 3-(4-Hydroxyphenyl)pyruvate + L-Glutamate (R00734, EC 2.6.1.9). Catalysed by histidinol-phosphate aminotransferase: hisC (RJD24_06315).
- Succinate semialdehyde => Succinate. Succinate semialdehyde + NAD+ + H2O <=> Succinate + NADH + H+ (R00713, EC 1.2.1.16). Catalysed by succinate-semialdehyde dehydrogenase / glutarate-semialdehyde dehydrogenase: RJD24_20115.
- Succinate semialdehyde => Succinate. Succinate semialdehyde + NADP+ + H2O <=> Succinate + NADPH + H+ (R00714, EC 1.2.1.16, 1.2.1.79). Catalysed by succinate-semialdehyde dehydrogenase / glutarate-semialdehyde dehydrogenase: RJD24_20115.
- 3,4-Dihydroxyphenylethyleneglycol <=> 3,4-Dihydroxymandelaldehyde. 3,4-Dihydroxyphenylethyleneglycol + NAD+ <=> 3,4-Dihydroxymandelaldehyde + NADH + H+ (R04880, EC 1.1.1.1). Catalysed by S-(hydroxymethyl)glutathione dehydrogenase / alcohol dehydrogenase: RJD24_08390; acetaldehyde dehydrogenase / alcohol dehydrogenase: adhE (RJD24_10895).
